Selenocompound metabolism - Lactobacillus gasseri ATCC 33323
KEGG pathway lga00450
Organism: Lactobacillus gasseri ATCC 33323 (Prokaryotes > Bacteria > Bacilli > Lactobacillus)
The steps and any description are KEGG's general ones. This genome's genes are matched to them by orthology.
Class: Metabolism > Metabolism of other amino acids

Reactions:
L-Selenomethionine => Selenomethionyl-tRNA(Met). ATP + L-Selenomethionine + tRNA(Met) <=> AMP + Diphosphate + Selenomethionyl-tRNA(Met) (R04773, EC 6.1.1.10). Catalysed by methionyl-tRNA synthetase: LGAS_0205.
Selenite => Hydrogen selenide. Hydrogen selenide + 3 NADP+ + 3 H2O <=> Selenite + 3 NADPH + 5 H+ (R03596, EC 1.8.1.9). Catalysed by thioredoxin reductase (NADPH): LGAS_1325.
Methylselenic acid => Methaneselenol. 2 NADPH + 2 H+ + Methylselenic acid <=> 2 NADP+ + 2 H2O + Methaneselenol (R09372, EC 1.8.1.9). Catalysed by thioredoxin reductase (NADPH): LGAS_1325.
